EMBL GEMs Steroidobacter denitrificans DSM 18526: Transport
Organism: Steroidobacter denitrificans DSM 18526
32 reactions and 22 genes.
The model file names no subsystems; reactions are grouped by the subsystem or pathway that their identifiers have in BiGG, VMH, KEGG or MetaCyc, so a group may be only a fragment of its pathway.

- H+ [extracellular space] + 2-Phosphoglycolate [extracellular space] <-> 2-Phosphoglycolate [cytosol] + H+ [cytosol]. 2 Phosphoglycolate transport inout via proton symport, no gene assigned.
- 4-Aminobenzoate [extracellular space] <-> 4-Aminobenzoate [cytosol]. 4 aminobenzoate extracellular to cytosol, no gene assigned.
- R R 2 3 Butanediol [cytosol] <-> R R 2 3 Butanediol [extracellular space]. R R  butanediol transport, no gene assigned.
- ATP [cytosol] + Calcium [cytosol] + H2O [cytosol] -> ADP [cytosol] + H+ [cytosol] + Phosphate [cytosol] + Calcium [extracellular space]. Calcium efflux  via ABC system (EC 3.6.3, 3.6.3.8), encoded by WP_066921899.1.
- Cadmium [cytosol] + H+ [extracellular space] + Potassium [extracellular space] -> H+ [cytosol] + Potassium [cytosol] + Cadmium [extracellular space]. Cadminum transport out via antiport, no gene assigned.
- ATP [cytosol] + H2O [cytosol] + Choline sulfate [extracellular space] -> ADP [cytosol] + H+ [cytosol] + Phosphate [cytosol] + Choline sulfate [cytosol]. Choline sulfate transport in via ABC system, no gene assigned.
- H+ [extracellular space] + Chromate [cytosol] -> H+ [cytosol] + Chromate [extracellular space]. Chromate transport out via proton antiport, no gene assigned.
- ATP [cytosol] + Cu2+ [cytosol] + H2O [cytosol] -> ADP [cytosol] + H+ [cytosol] + Phosphate [cytosol] + Cu2+ [extracellular space]. Copper export via ATPase (EC 3.6.3.4), encoded by WP_066920950.1 or WP_066923464.1 or WP_082316348.1.
- H+ [extracellular space] + Diacetyl [cytosol] -> H+ [cytosol] + Diacetyl [extracellular space]. Diacetyl transport out via proton antiport, no gene assigned.
- D-Alanine [extracellular space] + H+ [extracellular space] <-> D-Alanine [cytosol] + H+ [cytosol]. D-alanine transport via proton symport, encoded by WP_066923186.1.
- ATP [cytosol] + H2O [cytosol] + Fe3+ [extracellular space] -> ADP [cytosol] + Fe3+ [cytosol] + H+ [cytosol] + Phosphate [cytosol]. Iron (III) transport via ABC system (EC 3.6.3.30), encoded by (WP_066921801.1 and WP_066921803.1 and WP_066921805.1) or (WP_066921801.1 and WP_066921805.1 and WP_083536399.1).
- ATP [cytosol] + H2O [cytosol] + 2 Citrate [extracellular space] + Fe3+ [extracellular space] -> ADP [cytosol] + 2 Citrate [cytosol] + Fe3+ [cytosol] + H+ [cytosol] + Phosphate [cytosol]. Iron  III  dicitrate transport via ABC system, encoded by WP_083537270.1.
- H+ [extracellular space] + Folate [extracellular space] <-> H+ [cytosol] + Folate [cytosol]. Folate transport via proton simport, no gene assigned.
- L-Glutamate [extracellular space] + Sodium [extracellular space] -> L-Glutamate [cytosol] + Sodium [cytosol]. Na+/glutamate symport, encoded by WP_066922781.1.
- Glycine betaine [extracellular space] + H+ [extracellular space] <-> Glycine betaine [cytosol] + H+ [cytosol]. Glycine betaine transport via proton symport, reversible, no gene assigned.
- Phosphate [cytosol] + Glycerol 3-phosphate [extracellular space] -> Glycerol 3-phosphate [cytosol] + Phosphate [extracellular space]. Glycerol-3-phosphate : phosphate antiporter, no gene assigned.
- H+ [periplasm] + Hexadecanoate (n-C16:0) [periplasm] -> H+ [cytosol] + Hexadecanoate (n-C16:0) [cytosol]. Hexadecanoate transport via proton symport, encoded by WP_083536652.1.
- H+ [extracellular space] + 4-Hydroxyphenylacetate [extracellular space] <-> H+ [cytosol] + 4-Hydroxyphenylacetate [cytosol]. Ydroxyphenylacetate transport in via proton symporter, no gene assigned.
- ATP [cytosol] + H2O [cytosol] + Maltoheptaose [extracellular space] -> ADP [cytosol] + H+ [cytosol] + Maltoheptaose [cytosol] + Phosphate [cytosol]. MALTHPabc, no gene assigned.
- Magnesium [extracellular space] -> Magnesium [cytosol]. Magnesium transport in/out via permease (no H+), encoded by WP_066918625.1.
- ATP [cytosol] + H2O [cytosol] + Molybdate [extracellular space] -> ADP [cytosol] + H+ [cytosol] + Molybdate [cytosol] + Phosphate [cytosol]. Molybdate transport via ABC system (EC 3.6.3.29), encoded by WP_066921143.1.
- Sodium [cytosol] + 2 H+ [extracellular space] -> 2 H+ [cytosol] + Sodium [extracellular space]. Sodium proton antiporter (H:NA is 2), encoded by WP_083536317.1.
- ATP [cytosol] + H2O [cytosol] + Nickel [extracellular space] -> ADP [cytosol] + H+ [cytosol] + Nickel [cytosol] + Phosphate [cytosol]. Nickel transport via ABC system (EC 3.6.3.24), no gene assigned.
- H+ [periplasm] + Octadecanoate (n-C18:0) [periplasm] -> H+ [cytosol] + Octadecanoate (n-C18:0) [cytosol]. Octadecanoate transport via proton symport, encoded by WP_066921162.1.
- H+ [periplasm] + Octadecenoate (n-C18:1) [periplasm] -> H+ [cytosol] + Octadecenoate (n-C18:1) [cytosol]. Octadecenoate transport via proton symport, encoded by WP_066921162.1.
- H+ [extracellular space] + Phenylacetic acid [extracellular space] <-> H+ [cytosol] + Phenylacetic acid [cytosol]. PACt2r, no gene assigned.
- ATP [cytosol] + H2O [cytosol] + Phosphate [extracellular space] -> ADP [cytosol] + H+ [cytosol] + 2 Phosphate [cytosol]. Phosphate transport via ABC system (EC 3.6.3.27), encoded by WP_083537234.1.
- ATP [cytosol] + H2O [cytosol] + Putrescine [extracellular space] -> ADP [cytosol] + H+ [cytosol] + Phosphate [cytosol] + Putrescine [cytosol]. Putrescine transport via ABC system (EC 3.6.3.31), encoded by WP_066918546.1 and WP_066918548.1 and WP_083536386.1 and WP_083536387.1.
- H+ [extracellular space] + Sulfate [extracellular space] -> H+ [cytosol] + Sulfate [cytosol]. Sulfate transport in via proton symport, encoded by WP_066921772.1.
- Sulfur [extracellular space] <-> Sulfur [cytosol]. Sulfur diffusion, spontaneous (no gene).
- Phosphoenolpyruvate [cytosol] + Trehalose [extracellular space] -> Pyruvate [cytosol] + Alpha,alpha'-Trehalose 6-phosphate [cytosol]. Trehalose transport via PEP:Pyr PTS (EC 2.7.1.69), no gene assigned.
- H+ [extracellular space] + Urate [extracellular space] <-> H+ [cytosol] + Urate [cytosol]. Urate permease, no gene assigned.

Genes: WP_066921899.1, WP_066920950.1, WP_066923464.1, WP_082316348.1, WP_066923186.1, WP_066921801.1, WP_066921803.1, WP_066921805.1, WP_083536399.1, WP_083537270.1, WP_066922781.1, WP_083536652.1, WP_066918625.1, WP_066921143.1, WP_083536317.1, WP_066921162.1, WP_083537234.1, WP_066918546.1, WP_066918548.1, WP_083536386.1, WP_083536387.1, WP_066921772.1